A KEGG organism pathway
Organism: Austwickia sp. Fred_18-Q3-R57-64_BATAC.85v2 (Prokaryotes > Bacteria > Actinomycetota > Austwickia)
The steps and any description are KEGG's general ones. This genome's genes are matched to them by orthology.

Reactions:
- dTDP-4-oxo-6-deoxy-D-glucose <=> dTDP-4-dehydro-beta-L-rhamnose (R06514, EC 5.1.3.13). Catalysed by dTDP-4-dehydrorhamnose 3,5-epimerase: rfbC (IPK37_01520).
- D-Glucose 1-phosphate <=> D-Glucose 6-phosphate (R08639, EC 5.4.2.2). Catalysed by phosphoglucomutase: IPK37_01545.
- D-Glucose 6-phosphate <=> 1D-myo-Inositol 3-phosphate (R07324, EC 5.5.1.4). Catalysed by myo-inositol-1-phosphate synthase: IPK37_06985.
- 1D-myo-Inositol 3-phosphate => myo-Inositol. 1D-myo-Inositol 3-phosphate + H2O <=> myo-Inositol + Orthophosphate (R01187, EC 3.1.3.25). Catalysed by myo-inositol-1(or 4)-monophosphatase: IPK37_15980, IPK37_18790.
- myo-Inositol => 2,4,6/3,5-Pentahydroxycyclohexanone. myo-Inositol + NAD+ <=> 2,4,6/3,5-Pentahydroxycyclohexanone + NADH + H+ (R01183, EC 1.1.1.18). Catalysed by myo-inositol 2-dehydrogenase / D-chiro-inositol 1-dehydrogenase: IPK37_05340, IPK37_09425, IPK37_12565.
- D-Glucose => D-Glucose 6-phosphate. ATP + D-Glucose <=> ADP + D-Glucose 6-phosphate (R00299, EC 2.7.1.2). Catalysed by glucokinase: IPK37_05465, IPK37_19020.

Name of this pathway: Streptomycin biosynthesis - Austwickia sp. Fred_18-Q3-R57-64_BATAC.85v2
KEGG pathway aus00521
Class: Metabolism > Biosynthesis of other secondary metabolites
